N(7)-methylguanine-tRNA biosynthesis in Delphinapterus leucas

Class: tRNA modification. Proteins placed by automatic annotation (unreviewed entries).

Member: tRNA (guanine(46)-N(7))-methyltransferase (EC 2.1.1.33). Genes: METTL1 (A0A2Y9MZR9)
  guanosine(46) in tRNA + S-adenosyl-L-methionine = N(7)-methylguanosine(46) in tRNA + S-adenosyl-L-homocysteine [RHEA:42708]
Other members. Genes: WDR4 (A0A2Y9LNB2)
